EMBL GEMs Mycobacterium malmesburyense WCM 7299: Transport, extracellular
Organism: Mycobacterium malmesburyense WCM 7299
30 reactions and 21 genes.
The model file names no subsystems; reactions are grouped by the subsystem or pathway that their identifiers have in BiGG, VMH, KEGG or MetaCyc, so a group may be only a fragment of its pathway.

reaction | equation | compartment | EC | gene rule | PMID
Acetaldehyde reversible transport | Acetaldehyde [extracellular space] <-> Acetaldehyde [cytosol] | several | - | none (spontaneous) | -
L alanine reversible transport via proton symport | L-Alanine [extracellular space] + H+ [extracellular space] <-> L-Alanine [cytosol] + H+ [cytosol] | several | - | WP_090341573.1 | -
L arganine reversible transport via proton symport | L-Arginine [extracellular space] + H+ [extracellular space] -> L-Arginine [cytosol] + H+ [cytosol] | several | - | WP_090342110.1 | -
ARGtiDF | L-Arginine [extracellular space] <-> L-Arginine [cytosol] | several | - | WP_090339362.1 | -
Lysine/Cadaverine antiporter | 1,5-Diaminopentane [cytosol] + H+ [extracellular space] + L-Lysine [extracellular space] -> H+ [cytosol] + L-Lysine [cytosol] + 1,5-Diaminopentane [extracellular space] | several | - | - | -
LYStiDF | L-Lysine [extracellular space] <-> L-Lysine [cytosol] | several | - | WP_090339362.1 | -
Citrate transport via succinate antiport | Succinate [cytosol] + Citrate [extracellular space] -> Citrate [cytosol] + Succinate [extracellular space] | several | - | WP_090343741.1 | -
CO2 transporter via diffusion | CO2 [extracellular space] <-> CO2 [cytosol] | several | - | none (spontaneous) | -
Deoxyguanosine transport in via proton symport | Deoxyguanosine [extracellular space] + H+ [extracellular space] -> Deoxyguanosine [cytosol] + H+ [cytosol] | several | - | - | -
Ethanolamine transport via diffusion  extracellular | Ethanolamine [extracellular space] <-> Ethanolamine [cytosol] | several | - | - | -
D glucosamine 6 phosphate reversible uniport | D-Glucosamine 6-phosphate [extracellular space] <-> D-Glucosamine 6-phosphate [cytosol] | several | - | - | -
Guanine reversible transport via proton symport | Guanine [extracellular space] + H+ [extracellular space] -> Guanine [cytosol] + H+ [cytosol] | several | - | WP_090340655.1 | -
H2O transport via diffusion | H2O [extracellular space] <-> H2O [cytosol] | several | - | none (spontaneous) | -
H2St | Hydrogen sulfide [extracellular space] <-> Hydrogen sulfide [cytosol] | several | - | none (spontaneous) | -
Hypoxanthine reversible transport via proton symport | H+ [extracellular space] + Hypoxanthine [extracellular space] -> H+ [cytosol] + Hypoxanthine [cytosol] | several | - | WP_090340655.1 | -
L-idonate transport via proton symport, reversible | H+ [extracellular space] + L-Idonate [extracellular space] <-> H+ [cytosol] + L-Idonate [cytosol] | several | 3.6.3 | WP_090340057.1 | -
Potassium reversible transport  via proton symport | H+ [extracellular space] + Potassium [extracellular space] -> H+ [cytosol] + Potassium [cytosol] | several | - | WP_090344866.1 | -
Lactose transport via proton symport | H+ [extracellular space] + Lactose [extracellular space] <-> H+ [cytosol] + Lactose [cytosol] | several | - | - | -
Maltotetraose transport via ABC system | ATP [cytosol] + H2O [cytosol] + Maltotetraose [extracellular space] -> ADP [cytosol] + H+ [cytosol] + Maltotetraose [cytosol] + Phosphate [cytosol] | several | 3.6.3 | - | -
Sodium proton antiporter  HNA is 11 | Sodium [cytosol] + H+ [extracellular space] -> H+ [cytosol] + Sodium [extracellular space] | several | - | WP_090339308.1 or WP_090339850.1 or WP_090340693.1 or WP_090340694.1 or WP_090340699.1 or WP_090340793.1 or WP_090343993.1 or WP_090346281.1 | -
Sodium proton antiporter (H:NA is 1.5) | 2 Sodium [cytosol] + 3 H+ [extracellular space] -> 3 H+ [cytosol] + 2 Sodium [extracellular space] | several | - | WP_090339850.1 | -
Ammonia reversible transport | Ammonium [extracellular space] <-> Ammonium [cytosol] | several | - | WP_090339397.1 (can also be spontaneous) | -
O2 transport  diffusion | O2 [extracellular space] <-> O2 [cytosol] | several | - | none (spontaneous) | -
Ornithine transport via diffusion | Ornithine [extracellular space] <-> Ornithine [cytosol] | several | - | WP_090339362.1 | -
Pantothenate reversible transport via proton symport | H+ [extracellular space] + (R)-Pantothenate [extracellular space] <-> H+ [cytosol] + (R)-Pantothenate [cytosol] | several | - | WP_090346141.1 | -
Pantothenate sodium symporter | Sodium [extracellular space] + (R)-Pantothenate [extracellular space] <-> Sodium [cytosol] + (R)-Pantothenate [cytosol] | several | - | WP_090339108.1 | -
L proline reversible transport via proton symport | H+ [extracellular space] + L-Proline [extracellular space] <-> H+ [cytosol] + L-Proline [cytosol] | several | - | WP_090341476.1 or WP_090344409.1 | -
Na+/Proline-L symporter | Sodium [extracellular space] + L-Proline [extracellular space] -> Sodium [cytosol] + L-Proline [cytosol] | several | - | WP_090341476.1 | -
Pyridoxine transport via diffusion | Pyridoxine [extracellular space] <-> Pyridoxine [cytosol] | several | - | - | -
Spermidine transport out via proton antiport | Spermidine [cytosol] + H+ [extracellular space] -> H+ [cytosol] + Spermidine [extracellular space] | several | - | WP_090344893.1 | -

Genes: WP_090341573.1, WP_090342110.1, WP_090339362.1, WP_090343741.1, WP_090340655.1, WP_090340057.1, WP_090344866.1, WP_090339308.1, WP_090339850.1, WP_090340693.1, WP_090340694.1, WP_090340699.1, WP_090340793.1, WP_090343993.1, WP_090346281.1, WP_090339397.1, WP_090346141.1, WP_090339108.1, WP_090341476.1, WP_090344409.1, WP_090344893.1